Organism: Gillisia limnaea DSM 15749. Proteins placed by automatic annotation (unreviewed entries).

Sub-pathway: 1,4-dihydroxy-2-naphthoate from chorismate
Step 2 of 7: 2-succinyl-5-enolpyruvyl-6-hydroxy-3-cyclohexene-1-carboxylic-acid synthase (EC 2.2.1.9). Genes: menD (Gilli_0760, H2BSD9)
  isochorismate + 2-oxoglutarate + H(+) = 5-enolpyruvoyl-6-hydroxy-2-succinyl-cyclohex-3-ene-1-carboxylate + CO2 [RHEA:25593]
Step 6 of 7: 1,4-dihydroxy-2-naphthoyl-CoA synthase (EC 4.1.3.36). Genes: menB (Gilli_0757, H2BSD6)
  2-succinylbenzoyl-CoA + H(+) = 1,4-dihydroxy-2-naphthoyl-CoA + H2O [RHEA:26562]

Pathway: 1,4-dihydroxy-2-naphthoate biosynthesis (quinol/quinone metabolism) in Gillisia limnaea DSM 15749.
